Solute transport > carrier-mediated transport > CPA superfamily > CPA-1 family > proton:cation antiporter (NHX)
Populus trichocarpa, MapMan bin assignment (PLAZA 5.0)

Identifier: 24.2.8.1.1
Parent bin: Solute transport > carrier-mediated transport > CPA superfamily > CPA-1 family

Genes assigned to this bin (6):
- LOC7473902 (sodium/hydrogen exchanger 1)
- LOC18104038 (sodium/hydrogen exchanger 1)
- LOC18105999 (sodium/hydrogen exchanger 6)
- LOC7497964 (sodium/hydrogen exchanger 1)
- LOC7492110 (sodium/hydrogen exchanger 2)
- LOC7457967 (sodium/hydrogen exchanger 1)
